Organism: Triticum aestivum
Source: MapMan bin assignment (PLAZA 5.0)

Genes assigned to this bin (6):
- LOC123091289 (protein-tyrosine-phosphatase PTP1)
- TraesCS2A03G0438000
- LOC123096266 (protein-tyrosine-phosphatase PTP1)
- LOC123086666 (protein-tyrosine-phosphatase PTP1)
- LOC123052427 (protein-tyrosine-phosphatase PTP1-like)
- TraesCS2B03G0563700

MapMan bin: Protein modification > phosphorylation > protein tyrosine phosphatase (PTP) superfamily > classical PTP phosphatase
Identifier: 18.4.24.1
Parent bin: Protein modification > phosphorylation > protein tyrosine phosphatase (PTP) superfamily
